Glutathione metabolism in Anaerobaculum hydrogeniformans OS1 ATCC BAA 1850
Subsystem of AGORA2 Anaerobaculum hydrogeniformans OS1 ATCC BAA 1850, a genome-scale metabolic model of Anaerobaculum hydrogeniformans OS1 ATCC BAA 1850, version 2.01. It holds 4 reactions and 4 genes.

- L-3-Cyanoalanine + L-glutamate + H+ <=> gamma-Glutamyl-beta-cyanoalanine + H2O in the cytosol. (5-Glutamyl)-peptide:amino-acid 5-glutamyltransferase (EC 2.3.2.2), encoded by 592015.5.peg.1359.
- L-3-Cyanoalanine + L-glutamate + 2 H+ => gamma-Glutamyl-3-aminopropiononitrile + CO2 + H2O in the cytosol. (5-Glutamyl)-peptide:amino-acid 5-glutamyltransferase (EC 2.3.2.2), encoded by 592015.5.peg.1359.
- L-cysteinylglycine + H2O => L-cysteine + Glycine in the cytosol. Alanyl Aminopeptidase (Cys-Gly) (EC 3.4.11.1, 3.4.11.2, 3.4.11.23, 3.4.13.-, 3.4.13.18), encoded by 592015.5.peg.1077 or 592015.5.peg.1550 or 592015.5.peg.1900.
- L-cysteinylglycine + L-glutamate => Reduced glutathione + H2O in the cytosol. Gamma-glutamyltransferase (EC 2.3.2.2), encoded by 592015.5.peg.1359.